Tricarboxylic acid cycle in Necator americanus

Class: Carbohydrate metabolism. Proteins placed by automatic annotation (unreviewed entries).

Sub-pathway: isocitrate from oxaloacetate
Step 1 of 2: citrate synthase (unknown stereospecificity) (EC 2.3.3.16); citrate (Si)-synthase (EC 2.3.3.1). Genes: NECAME_12819 (W2T133)
  oxaloacetate + acetyl-CoA + H2O = citrate + CoA + H(+) [RHEA:16845]
Step 2 of 2: aconitate hydratase (EC 4.2.1.3). Genes: NECAME_05988 (W2TX29)
  citrate = D-threo-isocitrate [RHEA:10336]

Sub-pathway: succinate from succinyl-CoA (ligase route)
Step 1 of 1: succinate--CoA ligase (ADP-forming) (EC 6.2.1.5); succinate--CoA ligase (GDP-forming) (EC 6.2.1.4). Genes: NECAME_03179 (W2T678), NECAME_06144 (W2TWC5)
  succinate + ATP + CoA = succinyl-CoA + ADP + phosphate [RHEA:17661]
  GTP + succinate + CoA = succinyl-CoA + GDP + phosphate [RHEA:22120]

Sub-pathway: fumarate from succinate (eukaryal route)
Step 1 of 1: succinate dehydrogenase (EC 1.3.5.1). Genes: NECAME_13188 (W2SWY5), NECAME_08390 (W2TKP7)
  a quinone + succinate = fumarate + a quinol [RHEA:40523]

Not placed at a step:
Other members. Genes: NECAME_19152 (W2SSP9), NECAME_09410 (W2TDG2), NECAME_02577 (W2TDW0), NECAME_02579 (W2TF22)
